One subsystem of Gut microbiome atlas model msp_0407, a genome-scale metabolic model of unclassified Gemmiger (metagenomic species pangenome msp_0407): 6 reactions.
The model file names no subsystems; reactions are grouped by the subsystem or pathway that their identifiers have in BiGG, VMH, KEGG or MetaCyc, so a group may be only a fragment of its pathway.

1. rxn03644, EC 5.-.-.-
   D-arabino-6-Phospho-hex-3-ulose <-> D-fructose-6-phosphate  (cytosol)

2. ATP:D-fructose-6-phosphate 1-phosphotransferase, EC 2.7.1.11
   ATP + D-fructose-6-phosphate -> ADP + D-fructose-1,6-bisphosphate  (cytosol)

3. D-Fructose-1,6-bisphosphate 1-phosphohydrolase, EC 3.1.3.11
   H2O + D-fructose-1,6-bisphosphate -> Phosphate + H+ + D-fructose-6-phosphate  (cytosol)

4. D-Fructose-1,6-bisphosphate D-glyceraldehyde-3-phosphate-lyase, EC 4.1.2.13
   D-fructose-1,6-bisphosphate <-> Glycerone-phosphate + Glyceraldehyde3-phosphate  (cytosol)

5. rxn07849, EC 1.2.99.5
   H2O + Formylmethanofuran <-> Formate + Methanofuran  (cytosol)

6. Formate:NADP+ oxidoreductase, EC 1.2.1.43
   NADP + Formate -> NADPH + CO2  (cytosol)

Subsystem: Methane metabolism